Photosynthesis > photophosphorylation > photosystem II > assembly > assembly factor *(DEAP2)
Solanum tuberosum, MapMan bin assignment (Mercator4 v7, UniTato)

Identifier: 1.1.1.3.24
Parent bin: Photosynthesis > photophosphorylation > photosystem II > assembly

Genes assigned to this bin (1):
- Soltu.DM.02G011060
